Type III secretion system in Dialister massiliensis Marseille-P5638

Genome GCF_900343095.1 (Negativicutes); 1 of 37 orthologous groups present.

- MltE, Lytic murein transglycosylase or regulatory protein (may contain LysM/invasin domain), includes type III secretion system proteins IagB/IpgF/YsaH (COG0741): DHT67_RS04300 (WP_108850035.1, 205 aa)
Not found in this genome: FlgN (COG3418), LcrH (COG6021), LcrQ (COG6030), SctA (COG6009), SctB (COG6010), SctD (COG6011), SctE (COG5613), SctF (COG6012), SctG (COG3126), SctI (COG6013), SctJ (COG4669), SctK (COG6014), SctL (COG1317), SctN (COG1157), SctO (COG6015), SctP (COG6016), SctQ (COG1886), SctR (COG4790), SctS (COG4794), SctT (COG4791), SctU (COG4792), SctV (COG4789), SctW (COG6017), SycN (COG6023), TyeA (COG6024), YlqH (COG2257), YopE (COG6025), YopH (COG5599), YopM (COG4886), YopP (COG6026), YopR (COG6028), YopT (COG6029), YscB (COG6020), YscE (COG6019), YscG (COG6018), YscX (COG6022)
